Organism: Fusarium mundagurra. Proteins placed by automatic annotation (unreviewed entries).

Member: glutamate synthase (NADH) (EC 1.4.1.14). Genes: FMUND_13562 (A0A8H5XZ19)
  2 L-glutamate + NAD(+) = L-glutamine + 2-oxoglutarate + NADH + H(+) [RHEA:13753]

Pathway: nitrogen metabolism (energy metabolism) in Fusarium mundagurra.
